MapMan bin: Cell cycle organisation > mitosis and meiosis > meiotic recombination > meiotic double strand break processing > ssDNA endonuclease (COM1/SAE2)
Species: Saccharum spontaneum
Database: MapMan bin assignment (PLAZA 5.0)
Identifier: 13.3.5.3.3
Parent bin: Cell cycle organisation > mitosis and meiosis > meiotic recombination > meiotic double strand break processing

Genes assigned to this bin (3):
- Sspon.08G0005830-1A
- Sspon.08G0005830-2B
- Sspon.08G0005830-3C
